Citrate cycle (TCA cycle) - Xanthomonas citri subsp. citri 306
KEGG pathway xct00020
Organism: Xanthomonas citri subsp. citri 306 (Prokaryotes > Bacteria > other Gammaproteobacteria > Xanthomonas)
Derived from the reference map by orthology, which does not show that the pathway is active here.
Class: Metabolism > Carbohydrate metabolism

## Citrate cycle, first carbon oxidation, oxaloacetate => 2-oxoglutarate (module M00010, complete in this genome)
1. Oxaloacetate + Acetyl-CoA <=> Citrate. Citrate + CoA <=> Acetyl-CoA + H2O + Oxaloacetate (R00351, EC 2.3.3.1, 2.3.3.5). Catalysed by citrate synthase: J151_03573; 2-methylcitrate synthase: J151_01272.
2. Citrate <=> Isocitrate. Citrate <=> cis-Aconitate + H2O (R01325, EC 4.2.1.3). Catalysed by aconitate hydratase: J151_02038; aconitate hydratase 2 / 2-methylisocitrate dehydratase: J151_02041. Then: Isocitrate <=> cis-Aconitate + H2O (R01900, EC 4.2.1.3). Catalysed by aconitate hydratase: J151_02038; aconitate hydratase 2 / 2-methylisocitrate dehydratase: J151_02041. Alternatively: Citrate <=> Isocitrate (R01324, EC 4.2.1.3). Catalysed by aconitate hydratase: J151_02038; aconitate hydratase 2 / 2-methylisocitrate dehydratase: J151_02041.
3. Isocitrate => 2-Oxoglutarate. Isocitrate + NADP+ <=> Oxalosuccinate + NADPH + H+ (R01899, EC 1.1.1.42). Catalysed by isocitrate dehydrogenase: J151_04013. Then: Oxalosuccinate <=> 2-Oxoglutarate + CO2 (R00268, EC 1.1.1.42). Catalysed by isocitrate dehydrogenase: J151_04013. Alternatively: Isocitrate + NADP+ <=> 2-Oxoglutarate + CO2 + NADPH + H+ (R00267, EC 1.1.1.42). Catalysed by isocitrate dehydrogenase: J151_04013. Alternatively: Isocitrate + NAD+ <=> 2-Oxoglutarate + CO2 + NADH + H+ (R00709, EC 1.1.1.41). Catalysed by isocitrate dehydrogenase (NAD+): J151_01173.

## Citrate cycle, second carbon oxidation, 2-oxoglutarate => oxaloacetate (module M00011, complete in this genome)
1. 2-Oxoglutarate + Enzyme N6-(lipoyl)lysine => [Dihydrolipoyllysine-residue succinyltransferase] S-succinyldihydrolipoyllysine. 2-Oxoglutarate + Thiamin diphosphate <=> 3-Carboxy-1-hydroxypropyl-ThPP + CO2 (R00621, EC 1.2.4.2). Catalysed by 2-oxoglutarate dehydrogenase E1 component: J151_01687. Then: 3-Carboxy-1-hydroxypropyl-ThPP + Enzyme N6-(lipoyl)lysine <=> [Dihydrolipoyllysine-residue succinyltransferase] S-succinyldihydrolipoyllysine + Thiamin diphosphate (R03316, EC 1.2.4.2). Catalysed by 2-oxoglutarate dehydrogenase E1 component: J151_01687. Alternatively: 2-Oxoglutarate + Enzyme N6-(lipoyl)lysine <=> [Dihydrolipoyllysine-residue succinyltransferase] S-succinyldihydrolipoyllysine + CO2 (R01700, EC 1.2.4.2). Catalysed by 2-oxoglutarate dehydrogenase E1 component: J151_01687.
2. [Dihydrolipoyllysine-residue succinyltransferase] S-succinyldihydrolipoyllysine <=> Succinyl-CoA + Enzyme N6-(dihydrolipoyl)lysine. Succinyl-CoA + Enzyme N6-(dihydrolipoyl)lysine <=> CoA + [Dihydrolipoyllysine-residue succinyltransferase] S-succinyldihydrolipoyllysine (R02570, EC 2.3.1.61). Catalysed by 2-oxoglutarate dehydrogenase E2 component (dihydrolipoamide succinyltransferase): J151_01686.
3. Enzyme N6-(dihydrolipoyl)lysine <=> Enzyme N6-(lipoyl)lysine. Enzyme N6-(dihydrolipoyl)lysine + NAD+ <=> Enzyme N6-(lipoyl)lysine + NADH + H+ (R07618, EC 1.8.1.4). Catalysed by dihydrolipoyl dehydrogenase: J151_01685, J151_03844.
4. Succinyl-CoA <=> Succinate. ATP + Succinate + CoA <=> ADP + Orthophosphate + Succinyl-CoA (R00405, EC 6.2.1.5). Catalysed by succinyl-CoA synthetase alpha subunit: J151_03421; succinyl-CoA synthetase beta subunit: J151_03422.
5. Succinate <=> Fumarate. Reaction R02164. No gene is listed for this step.
6. Fumarate <=> (S)-Malate. (S)-Malate <=> Fumarate + H2O (R01082, EC 4.2.1.2). Catalysed by fumarate hydratase, class I: J151_01607; fumarate hydratase, class II: J151_01694.
7. (S)-Malate <=> Oxaloacetate. (S)-Malate + NAD+ <=> Oxaloacetate + NADH + H+ (R00342, EC 1.1.1.37). Catalysed by malate dehydrogenase: J151_01133.

## Other genes on the map
- J151_02236: succinate dehydrogenase subunit
- J151_02238: succinate dehydrogenase subunit
- J151_02234: succinate dehydrogenase subunit

## Modules complete in this genome
- Citrate cycle, first carbon oxidation, oxaloacetate => 2-oxoglutarate (M00010)
- Citrate cycle, second carbon oxidation, 2-oxoglutarate => oxaloacetate (M00011)
- Pyruvate oxidation, pyruvate => acetyl-CoA (M00307)
- Methylcitrate cycle (M00982)
